L-valine degradation in Palleronia abyssalis

Class: Amino-acid degradation. Proteins placed by automatic annotation (unreviewed entries).

Member: 3-hydroxyisobutyrate dehydrogenase (EC 1.1.1.31). Genes: mmsB (PAA8504_01879, A0A2R8BV48)
  3-hydroxy-2-methylpropanoate + NAD(+) = 2-methyl-3-oxopropanoate + NADH + H(+) [RHEA:17681]
